EMBL GEMs Thermomonospora curvata DSM 43183: Sulfur metabolism
Organism: Thermomonospora curvata DSM 43183
5 reactions and 3 genes.
The model file names no subsystems; reactions are grouped by the subsystem or pathway that their identifiers have in BiGG, VMH, KEGG or MetaCyc, so a group may be only a fragment of its pathway.

1. FMNH2 dependent monooxygenase (FDMOtau)
   Reduced FMN + O2 + Taurine => Aminoacetaldehyde + FMN + H+ + H2O + Sulfite  (cytosol)
   Genes: WP_012850848.1

2. Aminoacetaldehyde oxidation (ALDD31)
   Aminoacetaldehyde + H2O + NAD+ => Glycine + 2 H+ + NADH  (cytosol)

3. Sulfite reductase (NADPH2) (SULRi), EC 1.8.1.2
   5 H+ + 3 NADPH + Sulfite => 3 H2O + Hydrogen sulfide + 3 NADP+  (cytosol)

4. MSHAMID
   H2O + Bimane conjugated mycothiol (mtb) => 1D-myo-inositol 2-deoxy-D-glucopyranoside + Acetyl-cystine-bimane  (cytosol)
   Genes: WP_041439331.1

5. Mycothiol synthase (MSHS)
   Acetyl-CoA + Cys-1D-myo-inositol 2-deoxy-D-glucopyranoside => CoA + Mycothiol (reduced)  (cytosol)
   Genes: WP_012850973.1

Genes: WP_012850848.1, WP_041439331.1, WP_012850973.1